Organism: Nanchangia anserum C64, genome GCF_015240065.1 (Actinomycetota); 2 of 6 orthologous groups of one pathway present.

- PpsA, Phosphoenolpyruvate synthase/pyruvate phosphate dikinase (COG0574; EC 2.7.9.1;EC 2.7.9.2): H8R18_RS07570 (WP_194189225.1, 675 aa), H8R18_RS07575 (WP_227712908.1, 100 aa)
  pyruvate + phosphate + ATP = phosphoenolpyruvate + AMP + diphosphate + H(+); pyruvate + ATP + H2O = phosphoenolpyruvate + AMP + phosphate + 2 H(+)
- SuhB, Archaeal fructose-1,6-bisphosphatase (COG0483; EC 3.1.3.11): H8R18_RS05535 (WP_191071081.1, 288 aa)
  beta-D-fructose 1,6-bisphosphate + H2O = beta-D-fructose 6-phosphate + phosphate
Not found in this genome: PckA (COG1866), PckG (COG1274), Fbp (COG0158), FbpC (COG3855)

Pathway or system: Gluconeogenesis.
